Aromatic Compound degradation in Micromonospora rhizosphaerae DSM 45431
Subsystem of EMBL GEMs Micromonospora rhizosphaerae DSM 45431, a genome-scale metabolic model of Micromonospora rhizosphaerae DSM 45431. It holds 6 reactions and 6 genes.
The model file names no subsystems; reactions are grouped by the subsystem or pathway that their identifiers have in BiGG, VMH, KEGG or MetaCyc, so a group may be only a fragment of its pathway.

1. Benzoylsuccinyl-CoA thiolase
   CoA + 4 H+ + O-Succinylbenzoyl-CoA <=> Succinyl-CoA + Benzoyl-CoA  (cytosol)

2. Succinyl:benzoate CoA transferase
   4 H+ + Succinyl-CoA + Benzoate <=> Succinate + Benzoyl-CoA  (cytosol)
   Genes: WP_091340463.1

3. Succinyl:4-hydroxybenzoate CoA transferase
   4-Hydroxybenzoate + Succinyl-CoA <=> Succinate + 4 hydroxybenoyl CoA  (cytosol)
   Genes: WP_091340463.1

4. 4-hydroxybenzoylCoA reducatse
   6 H+ + 4 hydroxybenoyl CoA + Ferredoxin (reduced form 4:2) => H2O + Benzoyl-CoA + Ferredoxin (oxidized form 4:2)  (cytosol)
   Genes: WP_091345094.1 and WP_091345096.1 and WP_091349949.1

5. Benzaldehyde dehydrogenase, EC 1.2.1.29
   H2O + NAD+ + Benzaldehyde => 2 H+ + NADH + Benzoate  (cytosol)
   Genes: WP_091338870.1 or WP_091344777.1

6. VNDH 2, EC 1.2.1.64
   H2O + NAD+ + 4-Hydroxybenzaldehyde => 4-Hydroxybenzoate + 2 H+ + NADH  (cytosol)
   Genes: WP_091338870.1

Genes: WP_091345094.1, WP_091345096.1, WP_091349949.1, WP_091338870.1, WP_091344777.1, WP_091340463.1